Pathway: Tryptophan metabolism - Pantoea piersonii
KEGG pathway kpie00380
Organism: Pantoea piersonii (Prokaryotes > Bacteria > Enterobacteria > Pantoea)
Genes are placed on KEGG's reference pathway by orthology. The organism may not use every step.
Class: Metabolism > Amino acid metabolism

## Reactions
- 3-Hydroxyanthranilate => Cinnavalininate. 2 3-Hydroxyanthranilate + 4 Oxygen <=> Cinnavalininate + 2 Superoxide + 2 Hydrogen peroxide + 2 H+ (R02670, EC 1.11.1.21, 1.11.1.6). Catalysed by catalase: N5580_09205, N5580_18890; catalase-peroxidase: katG (N5580_14505).
- Indolepyruvate => Indole-3-acetaldehyde. Indolepyruvate <=> Indole-3-acetaldehyde + CO2 (R01974, EC 4.1.1.74). Catalysed by indolepyruvate decarboxylase: N5580_04940.
- Indole-3-acetaldehyde => Indole-3-acetate. Indole-3-acetaldehyde + NAD+ + H2O <=> Indole-3-acetate + NADH + H+ (R02678, EC 1.2.1.3). Catalysed by aldehyde dehydrogenase (NAD+): N5580_06550.
- 2-Oxoadipate => Glutaryl-CoA. 2-Oxoadipate + CoA + NAD+ <=> Glutaryl-CoA + CO2 + NADH + H+ (R01933, EC 1.2.1.-). Catalysed by dihydrolipoyl dehydrogenase: lpdA (N5580_15090); 2-oxoglutarate dehydrogenase E2 component (dihydrolipoamide succinyltransferase): odhB (N5580_12450).
- Crotonoyl-CoA => (S)-3-Hydroxybutanoyl-CoA. (S)-3-Hydroxybutanoyl-CoA <=> Crotonoyl-CoA + H2O (R03026, EC 4.2.1.17). Catalysed by 3-hydroxyacyl-CoA dehydrogenase / enoyl-CoA hydratase / 3-hydroxybutyryl-CoA epimerase: fadJ (N5580_05240); 3-hydroxyacyl-CoA dehydrogenase / enoyl-CoA hydratase / 3-hydroxybutyryl-CoA epimerase / enoyl-CoA isomerase: fadB (N5580_17195).
- (S)-3-Hydroxybutanoyl-CoA => Acetoacetyl-CoA. (S)-3-Hydroxybutanoyl-CoA + NAD+ <=> Acetoacetyl-CoA + NADH + H+ (R01975, EC 1.1.1.35). Catalysed by 3-hydroxyacyl-CoA dehydrogenase / enoyl-CoA hydratase / 3-hydroxybutyryl-CoA epimerase: fadJ; 3-hydroxyacyl-CoA dehydrogenase / enoyl-CoA hydratase / 3-hydroxybutyryl-CoA epimerase / enoyl-CoA isomerase: fadB.
- 5-Hydroxyindoleacetaldehyde => 5-Hydroxyindoleacetate. 5-Hydroxyindoleacetaldehyde + NAD+ + H2O <=> 5-Hydroxyindoleacetate + H+ + NADH (R04903, EC 1.2.1.3). Catalysed by aldehyde dehydrogenase (NAD+): N5580_06550.
